External stimuli response > pathogen > pattern-triggered immunity (PTI) network > bacterial elicitor response
Punica granatum, MapMan bin assignment (PLAZA 5.0)

Identifier: 26.9.1.1
Parent bin: External stimuli response > pathogen > pattern-triggered immunity (PTI) network
Child terms with annotated genes: External stimuli response > pathogen > pattern-triggered immunity (PTI) network > bacterial elicitor response > FLS2-BAK1 flagellin receptor complex (8); External stimuli response > pathogen > pattern-triggered immunity (PTI) network > bacterial elicitor response > protein kinase (BSK1) (3); External stimuli response > pathogen > pattern-triggered immunity (PTI) network > bacterial elicitor response > protein kinase (PCRK) (3)

External stimuli response > pathogen > pattern-triggered immunity (PTI) network > bacterial elicitor response > FLS2-BAK1 flagellin receptor complex (8):
PGR004G0804, PGR102G3140, PGR004G2135, PGR042G0699, PGR142G1379, PGR102G0261, PGR142G2837, PGR044G1142

External stimuli response > pathogen > pattern-triggered immunity (PTI) network > bacterial elicitor response > protein kinase (BSK1) (3):
PGR031G1496, PGR042G3485, PGR083G1468

External stimuli response > pathogen > pattern-triggered immunity (PTI) network > bacterial elicitor response > protein kinase (PCRK) (3):
PGR102G1521, PGR142G3993, PGR044G0153
